Valine, leucine, and isoleucine metabolism in Fusobacterium massiliense DSM 103085
Subsystem of AGORA2 Fusobacterium massiliense DSM 103085, a genome-scale metabolic model of Fusobacterium massiliense DSM 103085, version 2.01. It holds 17 reactions and 12 genes.

1. (R)-2,3-Dihydroxy-3-methylpentanoate:NADP+ oxidoreductase (23DHMPO), EC 1.1.1.86
   (R)-2,3-Dihydroxy-3-methylpentanoate + NADP+ <-> (R)-3-Hydroxy-3-methyl-2-oxopentanoate + H+ + NADPH  (cytosol)
   Genes: BQ2505_RS04220

2. dihydroxy-acid dehydratase (2,3-dihydroxy-3-methylbutanoate) (DHAD1), EC 4.2.1.9
   (R)-2,3-Dihydroxy-3-methylbutanoate -> 3-methyl-2-oxobutanoate + H2O  (cytosol)
   Genes: BQ2505_RS04265

3. 3-methyl-2-oxobutanoate synthase (3MOBS), EC 2.3.3.13, 4.1.3.12
   3-Carboxy-3-hydroxy-4-methylpentanoate + CoA + H+ <-> 3-methyl-2-oxobutanoate + Acetyl-CoA + H2O  (cytosol)
   Genes: BQ2505_RS04245

4. Valine Transaminase (VALTA), EC 2.6.1.42, 2.6.1.6
   2-Oxoglutarate + L-valine <-> 3-methyl-2-oxobutanoate + L-glutamate  (cytosol)
   Genes: BQ2505_RS04575

5. Isoleucine Transaminase (ILETA), EC 2.6.1.42
   2-Oxoglutarate + L-isoleucine <-> 3-methyl-2-oxopentanoate + L-glutamate  (cytosol)
   Genes: BQ2505_RS04575

6. Leucine Transaminase (LEUTA), EC 2.6.1.42, 2.6.1.6, 2.6.1.67
   2-Oxoglutarate + L-leucine <-> 4-methyl-2-oxopentanoate + L-glutamate  (cytosol)
   Genes: BQ2505_RS04575

7. Dihydroxy-acid dehydratase (2,3-dihydroxy-3-methylpentanoate) (DHAD2), EC 4.2.1.9
   (R)-2,3-Dihydroxy-3-methylpentanoate -> 3-methyl-2-oxopentanoate + H2O  (cytosol)
   Genes: BQ2505_RS04265

8. (2R,3S)-3-methylmalate:NAD+ oxidoreductase (IPMD2)
   D-erythro-3-Methylmalate + NAD+ -> 2-Oxobutanoate + CO2 + NADH  (cytosol)
   Genes: BQ2505_RS04230

9. (S)-2-Aceto-2-hydroxybutanoate pyruvate-lyase (carboxylating) (ACHBPL), EC 2.2.1.6
   2-Oxobutanoate + Hydroxy ethyl Thiamin diphosphate <-> (S)-2-Aceto-2-hydroxybutanoate + Thiamine diphosphate  (cytosol)
   Genes: BQ2505_RS04255 and BQ2505_RS04250

10. pyruvatethiamin diphosphate acetaldehydetransferase (ACLS_a), EC 2.2.1.6
   H+ + Pyruvate + Thiamine diphosphate -> CO2 + Hydroxy ethyl Thiamin diphosphate  (cytosol)
   Genes: BQ2505_RS04250 and BQ2505_RS04255

11. 3-isopropylmalate dehydrogenase (EC 1.1.1.85) (IPMDr)
   3-Carboxy-2-hydroxy-4-methylpentanoate + NAD+ <-> 3-Carboxy-4-methyl-2-oxopentanoate + H+ + NADH  (cytosol)
   Genes: BQ2505_RS04230

12. 3-isopropylmalate dehydratase (IPPMIa), EC 4.2.1.33
   3-Carboxy-2-hydroxy-4-methylpentanoate <-> 2-Isopropylmaleate + H2O  (cytosol)
   Genes: BQ2505_RS04235 or (BQ2505_RS04240 and BQ2505_RS04235) or BQ2505_RS04240

13. 2-isopropylmalate hydratase (IPPMIb), EC 4.2.1.33
   2-Isopropylmaleate + H2O <-> 3-Carboxy-3-hydroxy-4-methylpentanoate  (cytosol)
   Genes: BQ2505_RS04235 or (BQ2505_RS04235 and BQ2505_RS04240) or BQ2505_RS04240

14. ketol-acid reductoisomerase (2,3-dihydroxy-3-methylbutanoate) (KARA1), EC 1.1.1.86
   (R)-2,3-Dihydroxy-3-methylbutanoate + NADP+ <-> (S)-2-Acetolactate + H+ + NADPH  (cytosol)
   Genes: BQ2505_RS04220

15. ketol-acid reductoisomerase (2,3-dihydroxy-3-methylbutanoate) (KARA3), EC 1.1.1.86
   (R)-2,3-Dihydroxy-3-methylbutanoate + NADP+ <-> 2-Oxo-3-hydroxyisovalerate + H+ + NADPH  (cytosol)
   Genes: BQ2505_RS04220

16. 2-Methylacetyl-CoA thiolase (MACCOAT), EC 2.3.1.16
   2-methylacetoacetyl-CoA(4-) + CoA -> Acetyl-CoA + Propanoyl-CoA  (cytosol)
   Genes: BQ2505_RS01615

17. 3-oxoacid CoA-transferase (Succinyl-CoA: acetoacetate) (OCOAT1), EC 2.8.3.5
   Acetoacetate + Succinyl-CoA -> Acetoacetyl-CoA + Succinate  (cytosol)
   Genes: BQ2505_RS04010 and BQ2505_RS04015

Genes: BQ2505_RS04220, BQ2505_RS04245, BQ2505_RS04255, BQ2505_RS04250, BQ2505_RS04265, BQ2505_RS04575, BQ2505_RS04230, BQ2505_RS04235, BQ2505_RS04240, BQ2505_RS01615, BQ2505_RS04010, BQ2505_RS04015